# Phenazine biosynthesis - Nocardiopsis changdeensis
KEGG pathway ncg00405
Organism: Nocardiopsis changdeensis (Prokaryotes > Bacteria > Actinomycetota > Nocardiopsis)
Derived from the reference map by orthology, which does not show that the pathway is active here.
Only part of this genome's gene assignments is listed here.
Class: Metabolism > Biosynthesis of other secondary metabolites

## Reactions
Chorismate => 2-Amino-2-deoxyisochorismate. 2-Amino-2-deoxyisochorismate + L-Glutamate <=> Chorismate + L-Glutamine (R08956, EC 2.6.1.86). Catalysed by 2-amino-4-deoxychorismate synthase: KGD84_13380.
2-Amino-2-deoxyisochorismate => (5S,6S)-6-Amino-5-hydroxycyclohexa-1,3-diene-1-carboxylate. 2-Amino-2-deoxyisochorismate + H2O <=> (5S,6S)-6-Amino-5-hydroxycyclohexa-1,3-diene-1-carboxylate + Pyruvate (R11463, EC 3.3.2.15). Catalysed by trans-2,3-dihydro-3-hydroxyanthranilic acid synthase: KGD84_13385.
